Organism: Balaenoptera musculus. Proteins placed by automatic annotation (unreviewed entries).

Member: triacylglycerol lipase (EC 3.1.1.3); hormone-sensitive lipase (EC 3.1.1.79). Genes: LIPE (A0A8B8VWE3)
  a triacylglycerol + H2O = a diacylglycerol + a fatty acid + H(+) [RHEA:12044]
  1-(9Z-octadecenoyl)-glycerol + H2O = glycerol + (9Z)-octadecenoate + H(+) [RHEA:38487]
  1,2,3-tri-(9Z-octadecenoyl)-glycerol + H2O = di-(9Z)-octadecenoylglycerol + (9Z)-octadecenoate + H(+) [RHEA:38575]
  1,2-di-(9Z-octadecenoyl)-glycerol + (9Z)-octadecenoate + H(+) = 1,2,3-tri-(9Z-octadecenoyl)-glycerol + H2O [RHEA:38379]
  2-(9Z-octadecenoyl)-glycerol + H2O = glycerol + (9Z)-octadecenoate + H(+) [RHEA:38491]
  2-(5Z,8Z,11Z,14Z-eicosatetraenoyl)-glycerol + H2O = glycerol + (5Z,8Z,11Z,14Z)-eicosatetraenoate + H(+) [RHEA:26132]
  1,2-di-(9Z-octadecenoyl)-glycerol + H2O = (9Z-octadecenoyl)-glycerol + (9Z)-octadecenoate + H(+) [RHEA:38455]
  2,3-di-(9Z)-octadecenoyl-sn-glycerol + H2O = 2-(9Z-octadecenoyl)-glycerol + (9Z)-octadecenoate + H(+) [RHEA:38383]
  1,2-di-(9Z-octadecenoyl)-glycerol + H2O = 2-(9Z-octadecenoyl)-glycerol + (9Z)-octadecenoate + H(+) [RHEA:38659]
  cholesteryl (9Z-octadecenoate) + H2O = cholesterol + (9Z)-octadecenoate + H(+) [RHEA:33875]
  1,2-di-(9Z-octadecenoyl)-sn-glycerol + H2O = (9Z-octadecenoyl)-glycerol + (9Z)-octadecenoate + H(+) [RHEA:39935]
  1,3-di-(9Z-octadecenoyl)-glycerol + H2O = 1-(9Z-octadecenoyl)-glycerol + (9Z)-octadecenoate + H(+) [RHEA:39939]
  1-O-hexadecyl-2-acetyl-sn-glycerol + H2O = 1-O-hexadecyl-sn-glycerol + acetate + H(+) [RHEA:38563]
  a monoacylglycerol + H2O = glycerol + a fatty acid + H(+) [RHEA:15245]
  a diacylglycerol + H2O = a monoacylglycerol + a fatty acid + H(+) [RHEA:32731]
  all-trans-retinyl hexadecanoate + H2O = all-trans-retinol + hexadecanoate + H(+) [RHEA:13933]
Member: triacylglycerol lipase (EC 3.1.1.3); hormone-sensitive lipase (EC 3.1.1.79). Genes: LIPE (A0A8B8VWE9)
  a triacylglycerol + H2O = a diacylglycerol + a fatty acid + H(+) [RHEA:12044]
  1-(9Z-octadecenoyl)-glycerol + H2O = glycerol + (9Z)-octadecenoate + H(+) [RHEA:38487]
  1,2,3-tri-(9Z-octadecenoyl)-glycerol + H2O = di-(9Z)-octadecenoylglycerol + (9Z)-octadecenoate + H(+) [RHEA:38575]
  1,2-di-(9Z-octadecenoyl)-glycerol + (9Z)-octadecenoate + H(+) = 1,2,3-tri-(9Z-octadecenoyl)-glycerol + H2O [RHEA:38379]
  2-(9Z-octadecenoyl)-glycerol + H2O = glycerol + (9Z)-octadecenoate + H(+) [RHEA:38491]
  2-(5Z,8Z,11Z,14Z-eicosatetraenoyl)-glycerol + H2O = glycerol + (5Z,8Z,11Z,14Z)-eicosatetraenoate + H(+) [RHEA:26132]
  1,3-di-(9Z-octadecenoyl)-glycerol + H2O = 1-(9Z-octadecenoyl)-glycerol + (9Z)-octadecenoate + H(+) [RHEA:39939]
  a diacylglycerol + H2O = a monoacylglycerol + a fatty acid + H(+) [RHEA:32731]
  a monoacylglycerol + H2O = glycerol + a fatty acid + H(+) [RHEA:15245]
  cholesteryl (9Z-octadecenoate) + H2O = cholesterol + (9Z)-octadecenoate + H(+) [RHEA:33875]
  1-O-hexadecyl-2-acetyl-sn-glycerol + H2O = 1-O-hexadecyl-sn-glycerol + acetate + H(+) [RHEA:38563]
  all-trans-retinyl hexadecanoate + H2O = all-trans-retinol + hexadecanoate + H(+) [RHEA:13933]
  1,2-di-(9Z-octadecenoyl)-sn-glycerol + H2O = (9Z-octadecenoyl)-glycerol + (9Z)-octadecenoate + H(+) [RHEA:39935]
  1,2-di-(9Z-octadecenoyl)-glycerol + H2O = (9Z-octadecenoyl)-glycerol + (9Z)-octadecenoate + H(+) [RHEA:38455]
  2,3-di-(9Z)-octadecenoyl-sn-glycerol + H2O = 2-(9Z-octadecenoyl)-glycerol + (9Z)-octadecenoate + H(+) [RHEA:38383]
  1,2-di-(9Z-octadecenoyl)-glycerol + H2O = 2-(9Z-octadecenoyl)-glycerol + (9Z)-octadecenoate + H(+) [RHEA:38659]
Member: triacylglycerol lipase (EC 3.1.1.3); hormone-sensitive lipase (EC 3.1.1.79). Genes: LIPE (A0A8B8VWU5)
  a triacylglycerol + H2O = a diacylglycerol + a fatty acid + H(+) [RHEA:12044]
  1-(9Z-octadecenoyl)-glycerol + H2O = glycerol + (9Z)-octadecenoate + H(+) [RHEA:38487]
  1,2,3-tri-(9Z-octadecenoyl)-glycerol + H2O = di-(9Z)-octadecenoylglycerol + (9Z)-octadecenoate + H(+) [RHEA:38575]
  2-(9Z-octadecenoyl)-glycerol + H2O = glycerol + (9Z)-octadecenoate + H(+) [RHEA:38491]
  1,2-di-(9Z-octadecenoyl)-glycerol + (9Z)-octadecenoate + H(+) = 1,2,3-tri-(9Z-octadecenoyl)-glycerol + H2O [RHEA:38379]
  2-(5Z,8Z,11Z,14Z-eicosatetraenoyl)-glycerol + H2O = glycerol + (5Z,8Z,11Z,14Z)-eicosatetraenoate + H(+) [RHEA:26132]
  a monoacylglycerol + H2O = glycerol + a fatty acid + H(+) [RHEA:15245]
  all-trans-retinyl hexadecanoate + H2O = all-trans-retinol + hexadecanoate + H(+) [RHEA:13933]
  1-O-hexadecyl-2-acetyl-sn-glycerol + H2O = 1-O-hexadecyl-sn-glycerol + acetate + H(+) [RHEA:38563]
  1,2-di-(9Z-octadecenoyl)-glycerol + H2O = (9Z-octadecenoyl)-glycerol + (9Z)-octadecenoate + H(+) [RHEA:38455]
  a diacylglycerol + H2O = a monoacylglycerol + a fatty acid + H(+) [RHEA:32731]
  1,3-di-(9Z-octadecenoyl)-glycerol + H2O = 1-(9Z-octadecenoyl)-glycerol + (9Z)-octadecenoate + H(+) [RHEA:39939]
  1,2-di-(9Z-octadecenoyl)-sn-glycerol + H2O = (9Z-octadecenoyl)-glycerol + (9Z)-octadecenoate + H(+) [RHEA:39935]
  cholesteryl (9Z-octadecenoate) + H2O = cholesterol + (9Z)-octadecenoate + H(+) [RHEA:33875]
  2,3-di-(9Z)-octadecenoyl-sn-glycerol + H2O = 2-(9Z-octadecenoyl)-glycerol + (9Z)-octadecenoate + H(+) [RHEA:38383]
  1,2-di-(9Z-octadecenoyl)-glycerol + H2O = 2-(9Z-octadecenoyl)-glycerol + (9Z)-octadecenoate + H(+) [RHEA:38659]
Member: triacylglycerol lipase (EC 3.1.1.3); hormone-sensitive lipase (EC 3.1.1.79). Genes: LIPE (A0A8B8VWM2)
  a triacylglycerol + H2O = a diacylglycerol + a fatty acid + H(+) [RHEA:12044]
  1-(9Z-octadecenoyl)-glycerol + H2O = glycerol + (9Z)-octadecenoate + H(+) [RHEA:38487]
  1,2,3-tri-(9Z-octadecenoyl)-glycerol + H2O = di-(9Z)-octadecenoylglycerol + (9Z)-octadecenoate + H(+) [RHEA:38575]
  2-(9Z-octadecenoyl)-glycerol + H2O = glycerol + (9Z)-octadecenoate + H(+) [RHEA:38491]
  1,2-di-(9Z-octadecenoyl)-glycerol + (9Z)-octadecenoate + H(+) = 1,2,3-tri-(9Z-octadecenoyl)-glycerol + H2O [RHEA:38379]
  2-(5Z,8Z,11Z,14Z-eicosatetraenoyl)-glycerol + H2O = glycerol + (5Z,8Z,11Z,14Z)-eicosatetraenoate + H(+) [RHEA:26132]
  cholesteryl (9Z-octadecenoate) + H2O = cholesterol + (9Z)-octadecenoate + H(+) [RHEA:33875]
  1,2-di-(9Z-octadecenoyl)-glycerol + H2O = (9Z-octadecenoyl)-glycerol + (9Z)-octadecenoate + H(+) [RHEA:38455]
  a diacylglycerol + H2O = a monoacylglycerol + a fatty acid + H(+) [RHEA:32731]
  1,2-di-(9Z-octadecenoyl)-sn-glycerol + H2O = (9Z-octadecenoyl)-glycerol + (9Z)-octadecenoate + H(+) [RHEA:39935]
  all-trans-retinyl hexadecanoate + H2O = all-trans-retinol + hexadecanoate + H(+) [RHEA:13933]
  a monoacylglycerol + H2O = glycerol + a fatty acid + H(+) [RHEA:15245]
  1-O-hexadecyl-2-acetyl-sn-glycerol + H2O = 1-O-hexadecyl-sn-glycerol + acetate + H(+) [RHEA:38563]
  2,3-di-(9Z)-octadecenoyl-sn-glycerol + H2O = 2-(9Z-octadecenoyl)-glycerol + (9Z)-octadecenoate + H(+) [RHEA:38383]
  1,2-di-(9Z-octadecenoyl)-glycerol + H2O = 2-(9Z-octadecenoyl)-glycerol + (9Z)-octadecenoate + H(+) [RHEA:38659]
  1,3-di-(9Z-octadecenoyl)-glycerol + H2O = 1-(9Z-octadecenoyl)-glycerol + (9Z)-octadecenoate + H(+) [RHEA:39939]

Pathway: triacylglycerol degradation (glycerolipid metabolism) in Balaenoptera musculus.
